One subsystem of Gut microbiome atlas model msp_1238, a genome-scale metabolic model of unclassified Oscillibacter (metagenomic species pangenome msp_1238): 9 reactions.
The model file names no subsystems; reactions are grouped by the subsystem or pathway that their identifiers have in BiGG, VMH, KEGG or MetaCyc, so a group may be only a fragment of its pathway.

1. Glycerol:NAD+ oxidoreductase, EC 1.1.1.1, 1.1.1.2, 1.1.1.21, 1.1.1.72
   NADH + H+ + D-Glyceraldehyde => NAD + Glycerol  (cytosol)

2. ATP:glycerol 3-phosphotransferase, EC 2.7.1.30
   ATP + Glycerol => ADP + Glycerol-3-phosphate  (cytosol)

3. acyl-CoA:sn-glycerol-3-phosphate 1-O-acyltransferase, EC 2.3.1.15
   Glycerol-3-phosphate + Acyl-CoA => CoA + 1-Acyl-sn-glycerol 3-phosphate  (cytosol)

4. 1-acylglycerol-3-phosphate O-acyltransferase, EC 2.3.1.51
   1-Acyl-sn-glycerol 3-phosphate + Acyl-CoA => CoA + 1,2-diacyl-sn-glycerol 3-phosphate  (cytosol)

5. Glycerol:NADP+ oxidoreductase, EC 1.1.1.1, 1.1.1.2, 1.1.1.21, 1.1.1.72
   NADPH + H+ + D-Glyceraldehyde => NADP + Glycerol  (cytosol)

6. ATP:1,2-diacylglycerol 3-phosphotransferase, EC 2.7.1.107
   ATP + 1,2-Diacyl-sn-glycerol => ADP + 1,2-diacyl-sn-glycerol 3-phosphate  (cytosol)

7. UDPglucose:1,2-diacylglycerol 3-D-glucosyltransferase, EC 2.4.1.157
   UDP-glucose + 1,2-Diacyl-sn-glycerol <=> UDP + Glcbeta1->3acyl2Gro  (cytosol)

8. Diglucosyl diacylglycerol synthase, EC 2.4.1.-
   UDP-glucose + Glcbeta1->3acyl2Gro <=> UDP + Diglucosyl-diacylglycerol  (cytosol)

9. Phosphatidylglycerol:membrane-derived-oligosaccharide-D-glucose, EC 2.7.8.20
   Phosphatidylglycerol + Diglucosyl-diacylglycerol <=> 1,2-Diacyl-sn-glycerol + Glycerophosphoglycoglycerolipid  (cytosol)

Subsystem: Glycerolipid metabolism